# Pyrimidine metabolism - Hyaena hyaena (striped hyena)
KEGG pathway hhv00240
Organism: Hyaena hyaena (striped hyena) (Eukaryotes > Animals > Mammals > Carnivora)
Projected from a reference pathway through KEGG orthologs, so not all of it need apply to this organism.
Class: Metabolism > Nucleotide metabolism

## Pyrimidine degradation, uracil => beta-alanine, thymine => 3-aminoisobutanoate (module M00046, complete in this genome)
(1) Uracil <=> 5,6-Dihydrouracil. 5,6-Dihydrouracil + NADP+ <=> Uracil + NADPH + H+ (R00978, EC 1.3.1.2). Catalysed by dihydropyrimidine dehydrogenase (NADP+): DPYD (120229445).
(2) 5,6-Dihydrouracil <=> 3-Ureidopropionate. 5,6-Dihydrouracil + H2O <=> 3-Ureidopropionate (R02269, EC 3.5.2.2). Catalysed by dihydropyrimidinase: DPYS (120232836).
(3) 3-Ureidopropionate => beta-Alanine. 3-Ureidopropionate + H2O <=> beta-Alanine + CO2 + Ammonia (R00905, EC 3.5.1.6). Catalysed by beta-ureidopropionase: UPB1 (120223935).
(4) New starting compound: Thymine <=> (R)-5,6-Dihydrothymine. (R)-5,6-Dihydrothymine + NADP+ <=> Thymine + NADPH + H+ (R01415, EC 1.3.1.2). Catalysed by dihydropyrimidine dehydrogenase (NADP+): DPYD.
(5) (R)-5,6-Dihydrothymine <=> (R)-3-Ureidoisobutyrate. (R)-5,6-Dihydrothymine + H2O <=> (R)-3-Ureidoisobutyrate (R03055, EC 3.5.2.2). Catalysed by dihydropyrimidinase: DPYS.
(6) (R)-3-Ureidoisobutyrate => (R)-3-Amino-2-methylpropanoate. (R)-3-Ureidoisobutyrate + H2O <=> (R)-3-Amino-2-methylpropanoate + CO2 + Ammonia (R04666, EC 3.5.1.6). Catalysed by beta-ureidopropionase: UPB1.

## Pyrimidine deoxyribonucleotide biosynthesis, UDP => dTTP (module M00938, complete in this genome)
(1) UDP => dUDP. dUDP + Thioredoxin disulfide + H2O <=> Thioredoxin + UDP (R02018, EC 1.17.4.1). Catalysed by ribonucleoside-diphosphate reductase subunit M1: RRM1 (120245133); ribonucleoside-diphosphate reductase subunit M2: RRM2B (120232876), RRM2 (120231146).
(2) dUDP <=> dUTP. ATP + dUDP <=> ADP + dUTP (R02331, EC 2.7.4.6). Catalysed by nucleoside-diphosphate kinase: NME4 (120225155), NME7 (120238232), 120229072, NME1 (120229073), NME6 (120229190), NME3 (120241519); adenylate/nucleoside-diphosphate kinase: AK9 (120235200).
(3) dUTP => dUMP. dUTP + H2O <=> dUMP + Diphosphate (R02100, EC 3.6.1.23). Catalysed by dUTP diphosphatase: DUT (120220856).
(4) dUMP => dTMP. dUMP + 5,10-Methylenetetrahydrofolate <=> Dihydrofolate + dTMP (R02101, EC 2.1.1.45). Catalysed by thymidylate synthase: 120224600, TYMS (120220625).
(5) dTMP => dTDP. ATP + dTMP <=> ADP + dTDP (R02094, EC 2.7.4.9). Catalysed by dTMP kinase: DTYMK (120229513).
(6) dTDP <=> dTTP. ATP + dTDP <=> ADP + dTTP (R02093, EC 2.7.4.6). Catalysed by nucleoside-diphosphate kinase: NME4, NME7, 120229072, NME1, NME6, NME3; adenylate/nucleoside-diphosphate kinase: AK9.

## Pyrimidine ribonucleotide biosynthesis, UMP => UDP/UTP,CDP/CTP (module M00052, complete in this genome)
(1) UMP <=> UDP. ATP + UMP <=> ADP + UDP (R00158, EC 2.7.4.14). Catalysed by UMP-CMP kinase: CMPK1 (120222093); UMP-CMP kinase 2, mitochondrial: CMPK2 (120241902).
(2) UDP <=> UTP. ATP + UDP <=> ADP + UTP (R00156, EC 2.7.4.6). Catalysed by nucleoside-diphosphate kinase: NME4, NME7, 120229072, NME1, NME6, NME3; adenylate/nucleoside-diphosphate kinase: AK9.
(3) UTP => CTP. ATP + UTP + Ammonia <=> ADP + Orthophosphate + CTP (R00571, EC 6.3.4.2). Catalysed by CTP synthase: CTPS2 (120232934), CTPS1 (120247865). Alternatively: ATP + UTP + L-Glutamine + H2O <=> ADP + Orthophosphate + CTP + L-Glutamate (R00573, EC 6.3.4.2). Catalysed by CTP synthase: CTPS2, CTPS1.
(4) CTP <=> CDP. ATP + CDP <=> ADP + CTP (R00570, EC 2.7.4.6). Catalysed by nucleoside-diphosphate kinase: NME4, NME7, 120229072, NME1, NME6, NME3; adenylate/nucleoside-diphosphate kinase: AK9.

## Deoxyribonucleotide biosynthesis, ADP/GDP/CDP/UDP => dATP/dGTP/dCTP/dUTP (module M00053, complete in this genome)
(1) ADP => dADP. dADP + Thioredoxin disulfide + H2O <=> Thioredoxin + ADP (R02017, EC 1.17.4.1). Catalysed by ribonucleoside-diphosphate reductase subunit M1: RRM1; ribonucleoside-diphosphate reductase subunit M2: RRM2B, RRM2.
(2) dADP => dATP. ATP + dADP <=> ADP + dATP (R01137, EC 2.7.4.6). Catalysed by nucleoside-diphosphate kinase: NME4, NME7, 120229072, NME1, NME6, NME3; adenylate/nucleoside-diphosphate kinase: AK9.
(3) New starting compound: GDP => dGDP. dGDP + Thioredoxin disulfide + H2O <=> GDP + Thioredoxin (R02019, EC 1.17.4.1). Catalysed by ribonucleoside-diphosphate reductase subunit M1: RRM1; ribonucleoside-diphosphate reductase subunit M2: RRM2B, RRM2.
(4) dGDP => dGTP. ATP + dGDP <=> ADP + dGTP (R01857, EC 2.7.4.6). Catalysed by nucleoside-diphosphate kinase: NME4, NME7, 120229072, NME1, NME6, NME3; adenylate/nucleoside-diphosphate kinase: AK9.
(5) New starting compound: CDP => dCDP. dCDP + Thioredoxin disulfide + H2O <=> Thioredoxin + CDP (R02024, EC 1.17.4.1). Catalysed by ribonucleoside-diphosphate reductase subunit M1: RRM1; ribonucleoside-diphosphate reductase subunit M2: RRM2B, RRM2.
(6) dCDP <=> dCTP. ATP + dCDP <=> ADP + dCTP (R02326, EC 2.7.4.6). Catalysed by nucleoside-diphosphate kinase: NME4, NME7, 120229072, NME1, NME6, NME3; adenylate/nucleoside-diphosphate kinase: AK9.
(7) New starting compound: UDP => dUDP. Reaction R02018 (RRM1, RRM2B, RRM2), as in step 1 of module M00938.
(8) dUDP <=> dUTP. Reaction R02331 (NME4, NME7, 120229072, NME1, NME6, NME3, AK9), as in step 2 of module M00938.

## De novo pyrimidine biosynthesis, glutamine (+ PRPP) => UMP (module M00051, partly present)
(1) L-Glutamine => Carbamoyl phosphate. 2 ATP + L-Glutamine + HCO3- + H2O <=> 2 ADP + Orthophosphate + L-Glutamate + Carbamoyl phosphate (R00575, EC 6.3.5.5). Catalysed by carbamoyl-phosphate synthase / aspartate carbamoyltransferase / dihydroorotase: CAD (120235931).
(2) Carbamoyl phosphate => N-Carbamoyl-L-aspartate. Carbamoyl phosphate + L-Aspartate <=> Orthophosphate + N-Carbamoyl-L-aspartate (R01397, EC 2.1.3.2). Catalysed by carbamoyl-phosphate synthase / aspartate carbamoyltransferase / dihydroorotase: CAD.
(3) N-Carbamoyl-L-aspartate <=> (S)-Dihydroorotate. (S)-Dihydroorotate + H2O <=> N-Carbamoyl-L-aspartate (R01993, EC 3.5.2.3). Catalysed by carbamoyl-phosphate synthase / aspartate carbamoyltransferase / dihydroorotase: CAD.
(4) (S)-Dihydroorotate <=> Orotate. (S)-Dihydroorotate + Quinone <=> Orotate + Hydroquinone (R01868, EC 1.3.5.2). Catalysed by dihydroorotate dehydrogenase: DHODH (120225350).
(5) Orotate + 5-Phospho-alpha-D-ribose 1-diphosphate <=> Orotidine 5'-phosphate. Orotidine 5'-phosphate + Diphosphate <=> Orotate + 5-Phospho-alpha-D-ribose 1-diphosphate (R01870, EC 2.4.2.10). Catalysed by uridine monophosphate synthetase: UMPS (120245877).
(6) Orotidine 5'-phosphate => UMP. Orotidine 5'-phosphate <=> UMP + CO2 (R00965, EC 4.1.1.23). Catalysed by uridine monophosphate synthetase: UMPS.

## Further reactions
UMP => Uridine. UMP + H2O <=> Uridine + Orthophosphate (R00963, EC 3.1.3.5). Catalysed by 5'-nucleotidase: NT5C1B (120225001), NT5C1A (120226399), NT5C (120228079), NT5M (120228713), NT5C2 (120239575), 120236853; 5'-nucleotidase: NT5E (120223447).
Uridine => UMP. ATP + Uridine <=> ADP + UMP (R00964, EC 2.7.1.48). Catalysed by uridine kinase: UCK2 (120224667), UCKL1 (120234935), UCK1 (120230124).
Uridine => UMP. UTP + Uridine <=> UDP + UMP (R00967). Catalysed by uridine kinase: UCK2, UCKL1, UCK1.
Uridine => UMP. GTP + Uridine <=> GDP + UMP (R00968, EC 2.7.1.48). Catalysed by uridine kinase: UCK2, UCKL1, UCK1.
Uridine => UMP. ITP + Uridine <=> IDP + UMP (R00970). Catalysed by uridine kinase: UCK2, UCKL1, UCK1.
Uridine <=> Uracil. Uridine + Orthophosphate <=> Uracil + alpha-D-Ribose 1-phosphate (R01876, EC 2.4.2.3). Catalysed by uridine phosphorylase: UPP1 (120234054), UPP2 (120235321).
Uridine => UMP. dGTP + Uridine <=> dGDP + UMP (R01880). Catalysed by uridine kinase: UCK2, UCKL1, UCK1.
Uridine => UMP. dTTP + Uridine <=> dTDP + UMP (R02097). Catalysed by uridine kinase: UCK2, UCKL1, UCK1.
Uridine => UMP. dCTP + Uridine <=> dCDP + UMP (R02327). Catalysed by uridine kinase: UCK2, UCKL1, UCK1.
Uridine => UMP. dUTP + Uridine <=> dUDP + UMP (R02332). Catalysed by uridine kinase: UCK2, UCKL1, UCK1.
UDP => UMP. UDP + H2O <=> UMP + Orthophosphate (R00155, EC 3.6.1.5, 3.6.1.6). Catalysed by apyrase: ENTPD3 (120235101), ENTPD8 (120222785), ENTPD1 (120230583); ectonucleoside triphosphate diphosphohydrolase 5/6: ENTPD5 (120231963), ENTPD6 (120226244); soluble calcium-activated nucleotidase 1: CANT1 (120228156); ectonucleoside triphosphate diphosphohydrolase 4: ENTPD4 (120239466).
dUMP => dUDP. ATP + dUMP <=> ADP + dUDP (R02098, EC 2.7.4.9). Catalysed by dTMP kinase: DTYMK.
dUMP => Deoxyuridine. dUMP + H2O <=> Deoxyuridine + Orthophosphate (R02102, EC 3.1.3.5, 3.1.3.89). Catalysed by 5'-nucleotidase: NT5C1B, NT5C1A, NT5C, NT5M, NT5C2, 120236853; 5'-deoxynucleotidase: HDDC2 (120248893); 5'-nucleotidase: NT5E.
Deoxyuridine => dUMP. ATP + Deoxyuridine <=> ADP + dUMP (R02099, EC 2.7.1.21). Catalysed by thymidine kinase: TK1 (120228143), TK2 (120223847).
Deoxyuridine <=> Uracil. Deoxyuridine + Orthophosphate <=> Uracil + 2-Deoxy-D-ribose 1-phosphate (R02484, EC 2.4.2.3). Catalysed by uridine phosphorylase: UPP1, UPP2.
dTMP => Thymidine. dTMP + H2O <=> Thymidine + Orthophosphate (R01569, EC 3.1.3.5, 3.1.3.89). Catalysed by 5'-nucleotidase: NT5C1B, NT5C1A, NT5C, NT5M, NT5C2, 120236853; 5'-deoxynucleotidase: HDDC2; 5'-nucleotidase: NT5E.
Thymidine => dTMP. ATP + Thymidine <=> ADP + dTMP (R01567, EC 2.7.1.21). Catalysed by thymidine kinase: TK1, TK2.
dTDP => dTMP. dTDP + H2O <=> dTMP + Orthophosphate (R02092, EC 3.6.1.5). Catalysed by apyrase: ENTPD3, ENTPD8, ENTPD1.
dTTP => dTDP. dTTP + H2O <=> dTDP + Orthophosphate (R02095, EC 3.6.1.5). Catalysed by apyrase: ENTPD3, ENTPD8, ENTPD1.
dTTP => dTMP. dTTP + H2O <=> dTMP + Diphosphate (R11323, EC 3.6.1.9, 3.6.1.-). Catalysed by ectonucleotide pyrophosphatase/phosphodiesterase family member 1/3: ENPP3 (120237217), ENPP1 (120237247); putative bifunctional nucleoside triphosphate pyrophosphatase / methyltransferase: ASMTL (120240561).
UTP => UDP. UTP + H2O <=> UDP + Orthophosphate (R00159, EC 3.6.1.5). Catalysed by apyrase: ENTPD3, ENTPD8, ENTPD1.
UTP => UMP. UTP + H2O <=> UMP + Diphosphate (R00662, EC 3.6.1.9, 3.6.1.-). Catalysed by ectonucleotide pyrophosphatase/phosphodiesterase family member 1/3: ENPP3, ENPP1; putative bifunctional nucleoside triphosphate pyrophosphatase / methyltransferase: ASMTL.
CTP => CMP. CTP + H2O <=> CMP + Diphosphate (R00515, EC 3.6.1.9, 3.6.1.-). Catalysed by ectonucleotide pyrophosphatase/phosphodiesterase family member 1/3: ENPP3, ENPP1; putative bifunctional nucleoside triphosphate pyrophosphatase / methyltransferase: ASMTL.
Cytidine => CMP. ATP + Cytidine <=> ADP + CMP (R00513, EC 2.7.1.48). Catalysed by uridine kinase: UCK2, UCKL1, UCK1.
CMP => Cytidine. CMP + H2O <=> Cytidine + Orthophosphate (R00511, EC 3.1.3.5, 3.1.3.91). Catalysed by 5'-nucleotidase: NT5C1B, NT5C1A, NT5C, NT5M, NT5C2, 120236853; 5'-nucleotidase: NT5E; 7-methylguanosine nucleotidase: NT5C3A (120244555), NT5C3B (120248458).
Cytidine => CMP. UTP + Cytidine <=> UDP + CMP (R00516). Catalysed by uridine kinase: UCK2, UCKL1, UCK1.
CMP <=> CDP. ATP + CMP <=> ADP + CDP (R00512, EC 2.7.4.14). Catalysed by UMP-CMP kinase: CMPK1; UMP-CMP kinase 2, mitochondrial: CMPK2.
CDP => CMP. CDP + H2O <=> CMP + Orthophosphate (R00514, EC 3.6.1.5). Catalysed by apyrase: ENTPD3, ENTPD8, ENTPD1.
dCTP => dCMP. dCTP + H2O <=> dCMP + Diphosphate (R01668, EC 3.6.1.12). Catalysed by dCTP diphosphatase: DCTPP1 (120242208).
dCMP => dUMP. dCMP + H2O <=> dUMP + Ammonia (R01663, EC 3.5.4.12). Catalysed by dCMP deaminase: DCTD (120244286).
dCMP => Deoxycytidine. dCMP + H2O <=> Deoxycytidine + Orthophosphate (R01664, EC 3.1.3.5, 3.1.3.89). Catalysed by 5'-nucleotidase: NT5C1B, NT5C1A, NT5C, NT5M, NT5C2, 120236853; 5'-deoxynucleotidase: HDDC2; 5'-nucleotidase: NT5E.
Deoxycytidine => dCMP. ATP + Deoxycytidine <=> ADP + dCMP (R01666, EC 2.7.1.74). Catalysed by deoxycitidine/deoxyadenosine/deoxyguanosine kinase: DCK (120244947).
dCMP <=> dCDP. ATP + dCMP <=> ADP + dCDP (R01665, EC 2.7.4.14). Catalysed by UMP-CMP kinase: CMPK1; UMP-CMP kinase 2, mitochondrial: CMPK2.
2'-Deoxy-5-hydroxymethylcytidine-5'-diphosphate => 2'-Deoxy-5-hydroxymethylcytidine-5'-triphosphate. 2'-Deoxy-5-hydroxymethylcytidine-5'-diphosphate + ATP <=> 2'-Deoxy-5-hydroxymethylcytidine-5'-triphosphate + ADP (R00139, EC 2.7.4.6). Catalysed by nucleoside-diphosphate kinase: NME4, NME7, 120229072, NME1, NME6, NME3.
Deoxycytidine => Deoxyuridine. Deoxycytidine + H2O <=> Deoxyuridine + Ammonia (R02485, EC 3.5.4.5). Catalysed by cytidine deaminase: CDA (120229801).
Cytidine => CMP. GTP + Cytidine <=> GDP + CMP (R00517, EC 2.7.1.48). Catalysed by uridine kinase: UCK2, UCKL1, UCK1.
Cytidine => CMP. dATP + Cytidine <=> dADP + CMP (R01548). Catalysed by uridine kinase: UCK2, UCKL1, UCK1.
Cytidine => Uridine. Cytidine + H2O <=> Uridine + Ammonia (R01878, EC 3.5.4.5). Catalysed by cytidine deaminase: CDA.
Cytidine => CMP. dGTP + Cytidine <=> dGDP + CMP (R02091). Catalysed by uridine kinase: UCK2, UCKL1, UCK1.
Cytidine => CMP. dCTP + Cytidine <=> dCDP + CMP (R02371). Catalysed by uridine kinase: UCK2, UCKL1, UCK1.
Cytidine => CMP. dUTP + Cytidine <=> dUDP + CMP (R02372). Catalysed by uridine kinase: UCK2, UCKL1, UCK1.
CTP => CDP. CTP + H2O <=> CDP + Orthophosphate (R00569, EC 3.6.1.5). Catalysed by apyrase: ENTPD3, ENTPD8, ENTPD1.
P1,P4-Bis(5'-uridyl) tetraphosphate => UTP. P1,P4-Bis(5'-uridyl) tetraphosphate + H2O <=> UTP + UMP (R00969, EC 3.6.1.17). Catalysed by bis(5'-nucleosidyl)-tetraphosphatase: NUDT2 (120241745).

## Compounds on the reference map, across all species
UDP; DNA; RNA; CMP; CTP; L-Glutamine; UTP; Urea; beta-Alanine; UMP; Uracil; CDP; 5-Phospho-alpha-D-ribose 1-diphosphate; Carbamoyl phosphate; Thymine; Thymidine; 3-Oxopropanoate; dCMP; Orotate; Uridine; (S)-Dihydroorotate; dTDP; dTMP; dUMP; Cytosine; Malonate; 5,6-Dihydrouracil; N-Carbamoyl-L-aspartate; dCTP; dTTP; dUTP; Cytidine; Deoxyuridine; 2-Deoxy-D-ribose 1-phosphate; dCDP; Barbiturate; Deoxycytidine; 3',5'-Cyclic CMP; 3-Hydroxypropanoate; Orotidine 5'-phosphate; Pseudouridine 5'-phosphate; (R)-3-Amino-2-methylpropanoate; dUDP; 3'-UMP; Carbamate; Pseudouridine; Methylmalonate; 2',3'-Cyclic CMP; 2',3'-Cyclic UMP; 5-Methylcytosine; 3-Ureidopropionate; 5-Hydroxymethyldeoxycytidylate; 5-Methylbarbiturate; 3'-CMP; P1,P4-Bis(5'-uridyl) tetraphosphate; 2'-Deoxy-5-hydroxymethylcytidine-5'-diphosphate; 2'-Deoxy-5-hydroxymethylcytidine-5'-triphosphate; 3-Oxo-3-ureidopropanoate; (Z)-3-Ureidoacrylate peracid; (Z)-3-Peroxyaminoacrylate; Aminoacrylate; Ureidoacrylate; 3-Oxo-3-ureidoisobutyrate; (R)-5,6-Dihydrothymine; (R)-3-Ureidoisobutyrate; 3',5'-Cyclic UMP

## Modules complete in this genome
Pyrimidine degradation, uracil => beta-alanine, thymine => 3-aminoisobutanoate (M00046)
Pyrimidine ribonucleotide biosynthesis, UMP => UDP/UTP,CDP/CTP (M00052)
Deoxyribonucleotide biosynthesis, ADP/GDP/CDP/UDP => dATP/dGTP/dCTP/dUTP (M00053)
Pyrimidine deoxyribonucleotide biosynthesis, UDP => dTTP (M00938)

## Related pathways
Pentose phosphate pathway; Arginine biosynthesis; Alanine, aspartate and glutamate metabolism; Valine, leucine and isoleucine degradation; beta-Alanine metabolism
